Pentose phosphate pathway in Achromobacter animicus

Class: Carbohydrate degradation. Proteins placed by automatic annotation (unreviewed entries).

Sub-pathway: D-ribose 5-phosphate from D-ribulose 5-phosphate (non-oxidative stage)
Step 1 of 1: ribose-5-phosphate isomerase (EC 5.3.1.6). Genes: rpiA (LMG26690_04931, A0A6S7BIE7)
  aldehydo-D-ribose 5-phosphate = D-ribulose 5-phosphate [RHEA:14657]

Sub-pathway: D-glyceraldehyde 3-phosphate and beta-D-fructose 6-phosphate from D-ribose 5-phosphate and D-xylulose 5-phosphate (non-oxidative stage)
Step 2 of 3: transaldolase (EC 2.2.1.2). Genes: tal (LMG26690_05238, A0A6S7AJV2)
  D-sedoheptulose 7-phosphate + D-glyceraldehyde 3-phosphate = D-erythrose 4-phosphate + beta-D-fructose 6-phosphate [RHEA:17053]
